Organism: Aliiruegeria haliotis. Proteins placed by automatic annotation (unreviewed entries).

Sub-pathway: cob(II)yrinate a,c-diamide from precorrin-2 (aerobic route)
Step 9 of 10: hydrogenobyrinic acid a,c-diamide synthase (glutamine-hydrolyzing) (EC 6.3.5.9). Genes: cobB (CLV78_101285, A0A2T0RYF7)
  hydrogenobyrinate + 2 L-glutamine + 2 ATP + 2 H2O = hydrogenobyrinate a,c-diamide + 2 L-glutamate + 2 ADP + 2 phosphate + 2 H(+) [RHEA:12544]

Sub-pathway: cob(II)yrinate a,c-diamide from sirohydrochlorin (anaerobic route)
Step 6 of 10: cobalt-precorrin-5B (C(1))-methyltransferase (EC 2.1.1.195). Genes: cbiD (CLV78_101287, A0A2T0RYH8)
  Co-precorrin-5B + S-adenosyl-L-methionine = Co-precorrin-6A + S-adenosyl-L-homocysteine [RHEA:26285]

Sub-pathway: adenosylcobalamin from cob(II)yrinate a,c-diamide
Step 2 of 7: corrinoid adenosyltransferase (EC 2.5.1.17). Genes: CLV78_101294 (A0A2T0RYD9)
  2 cob(II)yrinate a,c diamide + reduced [electron-transfer flavoprotein] + 2 ATP = 2 adenosylcob(III)yrinate a,c-diamide + 2 triphosphate + oxidized [electron-transfer flavoprotein] + 3 H(+) [RHEA:11528]
  2 cob(II)alamin + reduced [electron-transfer flavoprotein] + 2 ATP = 2 adenosylcob(III)alamin + 2 triphosphate + oxidized [electron-transfer flavoprotein] + 3 H(+) [RHEA:28671]
Step 2 of 7: corrinoid adenosyltransferase (EC 2.5.1.17). Genes: CLV78_11463 (A0A2T0RGI9)
  2 cob(II)alamin + reduced [electron-transfer flavoprotein] + 2 ATP = 2 adenosylcob(III)alamin + 2 triphosphate + oxidized [electron-transfer flavoprotein] + 3 H(+) [RHEA:28671]
  2 cob(II)yrinate a,c diamide + reduced [electron-transfer flavoprotein] + 2 ATP = 2 adenosylcob(III)yrinate a,c-diamide + 2 triphosphate + oxidized [electron-transfer flavoprotein] + 3 H(+) [RHEA:11528]
Step 5 of 7: adenosylcobinamide-phosphate guanylyltransferase (EC 2.7.7.62); adenosylcobinamide kinase (EC 2.7.1.156). Genes: CLV78_10466 (A0A2T0RQV4)
  adenosylcob(III)inamide phosphate + GTP + H(+) = adenosylcob(III)inamide-GDP + diphosphate [RHEA:22712]
  adenosylcob(III)inamide + GTP = adenosylcob(III)inamide phosphate + GDP + H(+) [RHEA:15765]
  adenosylcob(III)inamide + ATP = adenosylcob(III)inamide phosphate + ADP + H(+) [RHEA:15769]
Step 7 of 7: adenosylcobinamide-GDP ribazoletransferase (EC 2.7.8.26). Genes: cobS (CLV78_102155, A0A2T0RUX2)
  alpha-ribazole 5'-phosphate + adenosylcob(III)inamide-GDP = adenosylcob(III)alamin 5'-phosphate + GMP + H(+) [RHEA:23560]
  alpha-ribazole + adenosylcob(III)inamide-GDP = adenosylcob(III)alamin + GMP + H(+) [RHEA:16049]

Not placed at a step:
Member: threonine-phosphate decarboxylase (EC 4.1.1.81). Genes: CLV78_11028 (A0A2T0RIZ9)
  O-phospho-L-threonine + H(+) = (R)-1-aminopropan-2-yl phosphate + CO2 [RHEA:11492]
Other members. Genes: cobD (CLV78_11029, A0A2T0RIX0), CLV78_101281 (A0A2T0RYC0), CLV78_101280 (A0A2T0RYC4), CLV78_101279 (A0A2T0RYD0), cobQ (CLV78_101295, A0A2T0RYG7), CLV78_101277 (A0A2T0RYH1), CLV78_101278 (A0A2T0RYS3), CLV78_101288 (A0A2T0RYT4)

Pathway: adenosylcobalamin biosynthesis (cofactor biosynthesis) in Aliiruegeria haliotis.
